# Lysine biosynthesis - Elioraea tepida
KEGG pathway elio00300
Organism: Elioraea tepida (Prokaryotes > Bacteria > Alphaproteobacteria > Elioraea)
Genes are placed on KEGG's reference pathway by orthology. The organism may not use every step.
Class: Metabolism > Amino acid metabolism

## Lysine biosynthesis, succinyl-DAP pathway, aspartate => lysine (module M00016, complete in this genome)
(1) L-Aspartate => 4-Phospho-L-aspartate. ATP + L-Aspartate <=> ADP + 4-Phospho-L-aspartate (R00480, EC 2.7.2.4). Catalysed by aspartate kinase: KO353_04655.
(2) 4-Phospho-L-aspartate => L-Aspartate 4-semialdehyde. L-Aspartate 4-semialdehyde + Orthophosphate + NADP+ <=> 4-Phospho-L-aspartate + NADPH + H+ (R02291, EC 1.2.1.11). Catalysed by aspartate-semialdehyde dehydrogenase: KO353_06780.
(3) L-Aspartate 4-semialdehyde => (2S,4S)-4-Hydroxy-2,3,4,5-tetrahydrodipicolinate. L-Aspartate 4-semialdehyde + Pyruvate <=> (2S,4S)-4-Hydroxy-2,3,4,5-tetrahydrodipicolinate + H2O (R10147, EC 4.3.3.7). Catalysed by 4-hydroxy-tetrahydrodipicolinate synthase: dapA (KO353_02380), KO353_07155.
(4) (2S,4S)-4-Hydroxy-2,3,4,5-tetrahydrodipicolinate => 2,3,4,5-Tetrahydrodipicolinate. 2,3,4,5-Tetrahydrodipicolinate + NAD+ + H2O <=> (2S,4S)-4-Hydroxy-2,3,4,5-tetrahydrodipicolinate + NADH + H+ (R04198, EC 1.17.1.8). Catalysed by 4-hydroxy-tetrahydrodipicolinate reductase: dapB (KO353_08815). Alternatively: 2,3,4,5-Tetrahydrodipicolinate + NADP+ + H2O <=> (2S,4S)-4-Hydroxy-2,3,4,5-tetrahydrodipicolinate + NADPH + H+ (R04199, EC 1.17.1.8). Catalysed by 4-hydroxy-tetrahydrodipicolinate reductase: dapB.
(5) 2,3,4,5-Tetrahydrodipicolinate => N-Succinyl-2-L-amino-6-oxoheptanedioate. Succinyl-CoA + 2,3,4,5-Tetrahydrodipicolinate + H2O <=> CoA + N-Succinyl-2-L-amino-6-oxoheptanedioate (R04365, EC 2.3.1.117). Catalysed by 2,3,4,5-tetrahydropyridine-2,6-dicarboxylate N-succinyltransferase: dapD (KO353_14150).
(6) N-Succinyl-2-L-amino-6-oxoheptanedioate <=> N-Succinyl-LL-2,6-diaminoheptanedioate. N-Succinyl-LL-2,6-diaminoheptanedioate + 2-Oxoglutarate <=> N-Succinyl-2-L-amino-6-oxoheptanedioate + L-Glutamate (R04475, EC 2.6.1.17). Catalysed by acetylornithine/N-succinyldiaminopimelate aminotransferase: KO353_08725; N-succinyldiaminopimelate aminotransferase: KO353_02950.
(7) N-Succinyl-LL-2,6-diaminoheptanedioate => LL-2,6-Diaminoheptanedioate. N-Succinyl-LL-2,6-diaminoheptanedioate + H2O <=> Succinate + LL-2,6-Diaminoheptanedioate (R02734, EC 3.5.1.18). Catalysed by succinyl-diaminopimelate desuccinylase: dapE (KO353_14155), KO353_15470.
(8) LL-2,6-Diaminoheptanedioate <=> meso-2,6-Diaminoheptanedioate (R02735, EC 5.1.1.7). Catalysed by diaminopimelate epimerase: dapF (KO353_14020).
(9) meso-2,6-Diaminoheptanedioate => L-Lysine. meso-2,6-Diaminoheptanedioate <=> L-Lysine + CO2 (R00451, EC 4.1.1.20). Catalysed by diaminopimelate decarboxylase: lysA (KO353_10410).

## Further reactions
  meso-2,6-Diaminoheptanedioate => UDP-N-acetylmuramoyl-L-alanyl-gamma-D-glutamyl-meso-2,6-diaminopimelate. ATP + UDP-N-acetylmuramoyl-L-alanyl-D-glutamate + meso-2,6-Diaminoheptanedioate <=> ADP + Orthophosphate + UDP-N-acetylmuramoyl-L-alanyl-gamma-D-glutamyl-meso-2,6-diaminopimelate (R02788, EC 6.3.2.13). Catalysed by UDP-N-acetylmuramoyl-L-alanyl-D-glutamate--2,6-diaminopimelate ligase: KO353_04880.
  UDP-N-acetylmuramoyl-L-alanyl-gamma-D-glutamyl-meso-2,6-diaminopimelate => UDP-N-acetylmuramoyl-L-alanyl-D-glutamyl-6-carboxy-L-lysyl-D-alanyl-D-alanine. ATP + UDP-N-acetylmuramoyl-L-alanyl-gamma-D-glutamyl-meso-2,6-diaminopimelate + D-Alanyl-D-alanine <=> ADP + Orthophosphate + UDP-N-acetylmuramoyl-L-alanyl-D-glutamyl-6-carboxy-L-lysyl-D-alanyl-D-alanine (R04617, EC 6.3.2.10). Catalysed by UDP-N-acetylmuramoyl-tripeptide--D-alanyl-D-alanine ligase: murF (KO353_04885).
  L-Homoserine <=> L-Aspartate 4-semialdehyde. L-Homoserine + NAD+ <=> L-Aspartate 4-semialdehyde + NADH + H+ (R01773, EC 1.1.1.3). Catalysed by homoserine dehydrogenase: KO353_00530.
  L-Homoserine <=> L-Aspartate 4-semialdehyde. L-Homoserine + NADP+ <=> L-Aspartate 4-semialdehyde + NADPH + H+ (R01775, EC 1.1.1.3). Catalysed by homoserine dehydrogenase: KO353_00530.

## Modules complete in this genome
  Lysine biosynthesis, succinyl-DAP pathway, aspartate => lysine (M00016)
